Mevalonate pathway

Organism: Triticum timopheevii subsp. timopheevii
Source: Plant Reactome R-TTI-1119615; GO: isoprenoid biosynthetic process (GO:0008299)

Inferred computationally, by protein orthology, from the curated rice pathway; names of forms and residue numbers follow that pathway's proteins.

Parent pathway: Secondary metabolism

Steps, following the curated links (steps without a link are placed after those that make their inputs):

Step 1. Acetyl-CoA C-acetyltransferase
2 Ac-CoA → ACA-CoA + CoA-SH
Location: cytosol
Catalysed by: acetyl-CoA C-acetyltransferase, acetyl-CoA C-acetyltransferase activity (EC 2.3.1.9)
Where:
  Ac-CoA = acetyl-CoA(4-)
  ACA-CoA = acetoacetyl-CoA(4-)
  CoA-SH = coenzyme A(4-)
  acetyl-CoA C-acetyltransferase = any of Homologues of acetyl-CoA acetyltransferase (LOC_OS09G07830.1), Homologues of acetyl-CoA acetyltransferase (LOC_OS01G02020.1)
  Homologues of acetyl-CoA acetyltransferase (LOC_OS09G07830.1) = any of Tritim_EIv0.3_0325020, Tritim_EIv0.3_0954710, Tritim_EIv0.3_1076940, Tritim_EIv0.3_0194860
  Homologues of acetyl-CoA acetyltransferase (LOC_OS01G02020.1) = any of Tritim_EIv0.3_0456620, Tritim_EIv0.3_0552140
Followed by: step 2

Step 2. Hydroxymethylglutaryl-CoA synthase
ACA-CoA + Ac-CoA + H2O → bHMG-CoA + CoA-SH
Location: cytosol
Catalysed by: hydroxymethylglutaryl-CoA synthase, hydroxymethylglutaryl-CoA synthase activity (EC 2.3.3.10)
Where:
  bHMG-CoA = (3S)-3-hydroxy-3-methylglutaryl-CoA(5-)
  hydroxymethylglutaryl-CoA synthase = any of Homologues of hydroxymethylglutaryl-CoA synthase (LOC_OS08G43170.1), Homologues of hydroxymethylglutaryl-CoA synthase (LOC_OS03G02710.1)
  Homologues of hydroxymethylglutaryl-CoA synthase (LOC_OS08G43170.1) = any of Tritim_EIv0.3_1426650, Tritim_EIv0.3_1565360
  Homologues of hydroxymethylglutaryl-CoA synthase (LOC_OS03G02710.1) = any of Tritim_EIv0.3_1024120, Tritim_EIv0.3_0900480
Followed by: step 3

Step 3. Hydroxymethylglutaryl-CoA reductase (NADPH)
bHMG-CoA + 2 NADPH → CoA-SH + 2 NADP+ + (R)-mevalonate
Location: cytosol
Catalysed by: hydroxymethylglutaryl-CoA reductase, hydroxymethylglutaryl-CoA reductase (NADPH) activity (EC 1.1.1.34)
Where:
  (R)-mevalonate = mevalonic acid
  hydroxymethylglutaryl-CoA reductase = any of Homologues of 3-hydroxy-3-methylglutaryl-coenzyme A reductase (LOC_OS08G40180.1), Homologues of 3-hydroxy-3-methylglutaryl-coenzyme A reductase (LOC_OS02G48330.1), Homologues of 3-hydroxy-3-methylglutaryl-coenzyme A reductase (LOC_OS09G31970.1)
  Homologues of 3-hydroxy-3-methylglutaryl-coenzyme A reductase (LOC_OS08G40180.1) = any of Tritim_EIv0.3_1560210, Tritim_EIv0.3_1421850
  Homologues of 3-hydroxy-3-methylglutaryl-coenzyme A reductase (LOC_OS02G48330.1) = any of Tritim_EIv0.3_1224690, Tritim_EIv0.3_1333140
  Homologues of 3-hydroxy-3-methylglutaryl-coenzyme A reductase (LOC_OS09G31970.1) = any of Tritim_EIv0.3_1097500, Tritim_EIv0.3_0974420
Followed by: step 4

Step 4. mevalonate kinase
(R)-mevalonate + ATP → MVA5P + ADP
Location: cytosol
Catalysed by: Homologues of phosphomevalonate kinase (LOC_OS10G18220.1), mevalonate kinase activity (EC 2.7.1.36)
Where:
  MVA5P = (R)-5-phosphonatomevalonate(3-)
  Homologues of phosphomevalonate kinase (LOC_OS10G18220.1) = any of Tritim_EIv0.3_0308260, Tritim_EIv0.3_0446210

Step 5. diphosphomevalonate decarboxylase
MVA5PP + ATP → Pi + CO2 + ADP + IPPP
Location: cytosol
Catalysed by: diphosphomevalonate decarboxylase, diphosphomevalonate decarboxylase activity (EC 4.1.1.33)
Where:
  MVA5PP = (R)-5-diphosphonatomevalonate(4-)
  IPPP = isopentenyl diphosphate(3-)
  diphosphomevalonate decarboxylase = any of Homologues of GHMP kinases ATP-binding protein (LOC_OS02G01920.1), Homologues of diphosphomevalonate decarboxylase (LOC_OS02G01760.1)
  Homologues of GHMP kinases ATP-binding protein (LOC_OS02G01920.1) = any of Tritim_EIv0.3_0808640, Tritim_EIv0.3_1281390, Tritim_EIv0.3_0808620, Tritim_EIv0.3_1135710, Tritim_EIv0.3_0808580, Tritim_EIv0.3_0808600, Tritim_EIv0.3_1390660, Tritim_EIv0.3_0676980, Tritim_EIv0.3_1402990, Tritim_EIv0.3_1008870
  Homologues of diphosphomevalonate decarboxylase (LOC_OS02G01760.1) = any of Tritim_EIv0.3_0808640, Tritim_EIv0.3_0808620, Tritim_EIv0.3_1135710, Tritim_EIv0.3_0808580, Tritim_EIv0.3_0808600, Tritim_EIv0.3_0676980, Tritim_EIv0.3_1008870
Leads on, in another pathway, to: Isopentenyl-diphosphate delta-isomerase (in Methylerythritol phosphate pathway)

Step 6. isopentenyl-diphosphate delta-isomerase
IPPP → DMAPP
Location: plastid stroma
Catalysed by: isopentenyl-diphosphate delta-isomerase, isopentenyl-diphosphate delta-isomerase activity (EC 5.3.3.2)
Where:
  DMAPP = prenyl diphosphate
  isopentenyl-diphosphate delta-isomerase = any of Homologues of hydrolase (LOC_OS07G36190.1), Homologues of hydrolase (LOC_OS05G34180.1)
  Homologues of hydrolase (LOC_OS07G36190.1) = any of Tritim_EIv0.3_0369260, Tritim_EIv0.3_0231850
  Homologues of hydrolase (LOC_OS05G34180.1) = any of Tritim_EIv0.3_0143320, Tritim_EIv0.3_0060600
Follows, from another pathway: 1-hydroxy-2-methyl-2-(E)-butenyl 4-diphosphate+NAD(P)H+H+->delta3-isopentenyl-PP+NAD(P)++H2O (in Methylerythritol phosphate pathway)

Genes (32): Tritim_EIv0.3_0060600, Tritim_EIv0.3_0143320, Tritim_EIv0.3_0194860, Tritim_EIv0.3_0231850, Tritim_EIv0.3_0308260, Tritim_EIv0.3_0325020, Tritim_EIv0.3_0369260, Tritim_EIv0.3_0446210, Tritim_EIv0.3_0456620, Tritim_EIv0.3_0552140, Tritim_EIv0.3_0676980, Tritim_EIv0.3_0808580, Tritim_EIv0.3_0808600, Tritim_EIv0.3_0808620, Tritim_EIv0.3_0808640, Tritim_EIv0.3_0900480, Tritim_EIv0.3_0954710, Tritim_EIv0.3_0974420, Tritim_EIv0.3_1008870, Tritim_EIv0.3_1024120, Tritim_EIv0.3_1076940, Tritim_EIv0.3_1097500, Tritim_EIv0.3_1135710, Tritim_EIv0.3_1224690, Tritim_EIv0.3_1281390, Tritim_EIv0.3_1333140, Tritim_EIv0.3_1390660, Tritim_EIv0.3_1402990, Tritim_EIv0.3_1421850, Tritim_EIv0.3_1426650, Tritim_EIv0.3_1560210, Tritim_EIv0.3_1565360